# LOC103335807 targets

Organism: Prunus mume
Source: PlantRegMap
Method: promoter motif matches that lie in conserved elements or pass the FunTFBS conservation filter

Targets with a functional binding site (FunTFBS) (3):
LOC103335910, LOC103338482, TRNAE-UUC

Targets with a motif in a conserved element (52):
LOC103330041, LOC103326222, LOC103343696, LOC103320020, LOC103319361, LOC103329789, LOC103340577, LOC103338171, LOC103325537, LOC103342371, LOC103334329, LOC103332531, LOC103341216, LOC103341616, LOC107880445, LOC103342766, LOC103324639, LOC103339523, LOC103326380, LOC103323187, LOC103336622, LOC103319107, LOC103323810, LOC103336940, LOC103325862,
petA, LOC103332753, LOC103327894, LOC103333548, LOC103335787, LOC103325348, LOC103318653, LOC103341684, LOC103340435, LOC103333662, TRNAH-GUG, LOC103342085, LOC103343401, LOC103342802, LOC103332709, LOC103329196, LOC103329945, LOC103329862, LOC103330230, LOC103320099, LOC103332978, LOC103334895, LOC103333225, LOC103327783, LOC103320021,
LOC103339663, LOC103323154

Product: homeobox-leucine zipper protein HAT22
